Organism: Agaricicola taiwanensis. Proteins placed by automatic annotation (unreviewed entries).

Sub-pathway: 5-phospho-alpha-D-ribose 1-diphosphate from D-ribose 5-phosphate (route I)
Step 1 of 1: ribose-phosphate diphosphokinase (EC 2.7.6.1). Genes: prs (GCM10007276_16790, A0A8J2VWV7)
  D-ribose 5-phosphate + ATP = 5-phospho-alpha-D-ribose 1-diphosphate + AMP + H(+) [RHEA:15609]

Sub-pathway: 5-phospho-alpha-D-ribose 1-diphosphate from D-ribose 5-phosphate (route II)
Step 3 of 3: ribose 1,5-bisphosphate phosphokinase (EC 2.7.4.23). Genes: phnN (GCM10007276_28060, A0A8J2YK89)
  alpha-D-ribose 1,5-bisphosphate + ATP = 5-phospho-alpha-D-ribose 1-diphosphate + ADP [RHEA:20109]

Pathway: 5-phospho-alpha-D-ribose 1-diphosphate biosynthesis (metabolic intermediate biosynthesis) in Agaricicola taiwanensis.
